A KEGG organism pathway
Organism: Daktulosphaira vitifoliae (grape phylloxera) (Eukaryotes > Animals > Insects > other Insecta)
Genes are placed on KEGG's reference pathway by orthology. The organism may not use every step.

[Genes]
  TfIIA-L (126901002): transcription initiation factor IIA subunit 1 [K03122]
  TfIIA-S (126898991): transcription initiation factor IIA subunit 2 [K03123]
  TfIIB (126897173): transcription initiation factor IIB [K03124]
  126903192: TBP-related factor-like [K03120]
  126903271: TATA box-binding protein-like 1 [K03120]
  Tbp (126904446): uncharacterized protein LOC126904446 [K03120]
  Taf1 (126905566): transcription initiation factor TFIID subunit 1 [K03125; EC 2.3.1.48, 2.7.11.1]
  Taf2 (126900556): transcription initiation factor TFIID subunit 2 isoform X1 [K03128]
  Taf7 (126893654): transcription initiation factor TFIID subunit 7 [K03132]
  126895763: transcription initiation factor TFIID subunit 8-like isoform X1 [K14649]
  Taf10 (126901975): transcription initiation factor TFIID subunit 10 [K03134]
  Taf5 (126899003): transcription initiation factor TFIID subunit 5 [K03130]
  126900529: transcription initiation factor TFIID subunit 4-like [K03129]
  Taf12 (126903065): transcription initiation factor TFIID subunit 12 [K03126]
  Taf6 (126904318): transcription initiation factor TFIID subunit 6 [K03131]
  Taf9 (126899948): transcription initiation factor TFIID subunit 9B [K03133]
  Taf11 (126910257): transcription initiation factor TFIID subunit 11 isoform X1 [K03135]
  Taf13 (126908012): transcription initiation factor TFIID subunit 13 [K03127]
  TfIIEalpha (126904766): general transcription factor IIE subunit 1 [K03136]
  TfIIEbeta (126899119): general transcription factor IIE subunit 2 isoform X1 [K03137]
  TfIIFalpha (126898433): general transcription factor IIF subunit 1 [K03138]
  TfIIFbeta (126905315): general transcription factor IIF subunit 2 [K03139; EC 5.6.2.-]
  Tfb1 (126894209): general transcription factor IIH subunit 1 [K03141]
  Ssl1 (126903062): general transcription factor IIH subunit 2 [K03142]
  Tfb4 (126905560): general transcription factor IIH subunit 3 [K03143]
  mrn (126903630): general transcription factor IIH subunit 4 [K03144]
  hay (126899134): general transcription and DNA repair factor IIH helicase subunit XPB isoform X1 [K10843; EC 5.6.2.4]
  Xpd (126902305): general transcription and DNA repair factor IIH helicase subunit XPD [K10844; EC 5.6.2.3]
  Tfb5 (126896843): general transcription factor IIH subunit 5 [K10845]
  Cdk7 (126902911): cyclin-dependent kinase 7 [K02202; EC 2.7.11.22, 2.7.11.23]
  Mat1 (126904450): CDK-activating kinase assembly factor MAT1 [K10842]
  CycH (126894660): cyclin-H [K06634]

Name of this pathway: Basal transcription factors - Daktulosphaira vitifoliae (grape phylloxera)
KEGG pathway dvt03022
Class: Genetic Information Processing > Transcription
